A KEGG organism pathway
Organism: Brumicola nitratireducens (Prokaryotes > Bacteria > other Gammaproteobacteria > Brumicola)
Projected from a reference pathway through KEGG orthologs, so not all of it need apply to this organism.

Genes
- GNIT_2694: D-alanine--D-alanine ligase [K01921; EC 6.3.2.4]
- GNIT_0637: alanine racemase [K01775; EC 5.1.1.1]
- murF (GNIT_2700): D-alanine:D-alanine-adding enzyme [K01929; EC 6.3.2.10]
- mraY (GNIT_2699): phospho-N-acetylmuramoyl-pentapeptide-transferase [K01000; EC 2.7.8.13]
- murG (GNIT_2696): UDP-N-acetylglucosamine--N-acetylmuramyl-(pentapeptide) pyrophosphoryl-undecaprenol N-acetylglucosamine transferase [K02563; EC 2.4.1.227]

The pathway described above: Vancomycin resistance - Brumicola nitratireducens
KEGG pathway gni01502
Class: Human Diseases > Drug resistance: antimicrobial

Vancomycin (VCM) is a glycopeptide antibiotic agent that inhibits the synthesis of peptidolgycan in the production of bacterial cell walls. It is active in most Gram-positive bacteria and acts by binding to the D-Ala-D-Ala C-terminus of pentapeptide, thus blocking the addition of subunits to the peptidoglycan backbone. The resistance to VCM was first described among enterococci in the late 1980s in Europe. Subsequently, vancomycin-resistant enteococci (VRE) have been observed in many countries. The genes encoding resistance are carried on plasmids that can tranfer themselves from cell to cell and on tranponsons that can jump from plamids to the chromosome. Up to now, at least six resistance operon types are characterized, namely VanA, VanB, VanC, VanD, VanE and VanG. The VanA and VanB operons are detected on plasmids or in the chromosome, whereas the rest are found in the chromosome. In addition, Streptomyces, which is non-pathogenic, non-glycopeptide-producing actinomycete, also shows high-level resistance to VCM. In Streptomyces, novel genes (vanK and vanJ) are characterized with no counterparts found in the resistance clusters of pathogenic bacteria. The expression of vancomycin resistance pathway is induced by the VanS-VanR two component system, and D-Ala-D-Lac or D-Ala-D-Ser dipsipeptides are formed in place of D-Ala-D-Ala dipeptide. Thus, VCM cannot bind to pentadepsipeptide[D-Lac] or pentadepsipeptide[D-Ser]. The D-Ala-D-Lac variation shows high levels of resistance to VCM, especially in VanA type, wheras the D-Ala-D-Ser variation shows low levels of resistance. The modified pepidoglycan can interact with cross-linking enzymes (PBPs), thus cell wall is successfully formed.
